L-proline degradation into L-glutamate in Azospirillum cavernae

Class: Amino-acid degradation. Proteins placed by automatic annotation (unreviewed entries).

Sub-pathway: L-glutamate from L-proline
Step 2 of 2: L-glutamate gamma-semialdehyde dehydrogenase (EC 1.2.1.88); proline dehydrogenase (EC 1.5.5.2). Genes: putA (D3877_26325, A0A418VN40)
  L-glutamate 5-semialdehyde + NAD(+) + H2O = L-glutamate + NADH + 2 H(+) [RHEA:30235]
  L-proline + a quinone = (S)-1-pyrroline-5-carboxylate + a quinol + H(+) [RHEA:23784]
